Organism: Halobacteriovorax marinus SJ, genome GCF_000210915.2 (Bdellovibrionota); 19 of 26 orthologous groups of one pathway present.

- AlaS, Alanyl-tRNA synthetase (COG0013; EC 6.1.1.7): BMS_RS02160 (WP_014243147.1, 878 aa)
  tRNA(Ala) + L-alanine + ATP = L-alanyl-tRNA(Ala) + AMP + diphosphate
- AsnS, Aspartyl/asparaginyl-tRNA synthetase (COG0017; EC 6.1.1.22): BMS_RS08675 (WP_044557446.1, 465 aa)
  tRNA(Asn) + L-asparagine + ATP = L-asparaginyl-tRNA(Asn) + AMP + diphosphate + H(+)
- ArgS, Arginyl-tRNA synthetase (COG0018; EC 6.1.1.19): BMS_RS05995 (WP_014243908.1, 585 aa)
  tRNA(Arg) + L-arginine + ATP = L-arginyl-tRNA(Arg) + AMP + diphosphate
- AspS, Aspartyl-tRNA synthetase (COG0173; EC 6.1.1.12): BMS_RS12765 (WP_014245236.1, 596 aa)
  tRNA(Asp) + L-aspartate + ATP = L-aspartyl-tRNA(Asp) + AMP + diphosphate
- CysS, Cysteinyl-tRNA synthetase (COG0215; EC 6.1.1.16): BMS_RS12495 (WP_014245183.1, 487 aa)
  tRNA(Cys) + L-cysteine + ATP = L-cysteinyl-tRNA(Cys) + AMP + diphosphate
- GRS1, Glycyl-tRNA synthetase (COG0423; EC 6.1.1.14): BMS_RS14040 (WP_014245487.1, 440 aa)
  tRNA(Gly) + glycine + ATP = glycyl-tRNA(Gly) + AMP + diphosphate
- HisS, Histidyl-tRNA synthetase (COG0124; EC 6.1.1.21): BMS_RS02165 (WP_014243148.1, 436 aa)
  tRNA(His) + L-histidine + ATP = L-histidyl-tRNA(His) + AMP + diphosphate + H(+)
- IleS, Isoleucyl-tRNA synthetase (COG0060; EC 6.1.1.5): BMS_RS03380 (WP_014243384.1, 1043 aa)
  tRNA(Ile) + L-isoleucine + ATP = L-isoleucyl-tRNA(Ile) + AMP + diphosphate
- LeuS, Leucyl-tRNA synthetase (COG0495; EC 6.1.1.4): BMS_RS11105 (WP_231853123.1, 746 aa)
  tRNA(Leu) + L-leucine + ATP = L-leucyl-tRNA(Leu) + AMP + diphosphate
- LysS, Lysyl-tRNA synthetase (class I) (COG1384; EC 6.1.1.6): BMS_RS07945 (WP_014244291.1, 527 aa)
  tRNA(Lys) + L-lysine + ATP = L-lysyl-tRNA(Lys) + AMP + diphosphate
- MetG, Methionyl-tRNA synthetase (COG0143; EC 6.1.1.10): BMS_RS04505 (WP_014243607.1, 569 aa)
  tRNA(Met) + L-methionine + ATP = L-methionyl-tRNA(Met) + AMP + diphosphate
- PheS, Phenylalanyl-tRNA synthetase alpha subunit (COG0016; EC 6.1.1.20): BMS_RS09005 (WP_014244500.1, 354 aa)
  tRNA(Phe) + L-phenylalanine + ATP = L-phenylalanyl-tRNA(Phe) + AMP + diphosphate + H(+)
- PheT, Phenylalanyl-tRNA synthetase beta subunit (COG0072; EC 6.1.1.20): BMS_RS09000 (WP_014244499.1, 807 aa)
  tRNA(Phe) + L-phenylalanine + ATP = L-phenylalanyl-tRNA(Phe) + AMP + diphosphate + H(+)
- ProS, Prolyl-tRNA synthetase (COG0442; EC 6.1.1.15): BMS_RS15870 (WP_014245837.1, 573 aa)
  tRNA(Pro) + L-proline + ATP = L-prolyl-tRNA(Pro) + AMP + diphosphate
- SerS, Seryl-tRNA synthetase (COG0172; EC 6.1.1.11): BMS_RS11625 (WP_014245019.1, 422 aa)
  (1) tRNA(Ser) + L-serine + ATP = L-seryl-tRNA(Ser) + AMP + diphosphate + H(+). (2) tRNA(Sec) + L-serine + ATP = L-seryl-tRNA(Sec) + AMP + diphosphate + H(+)
- TrpS, Tryptophanyl-tRNA synthetase (COG0180; EC 6.1.1.2): BMS_RS14260 (WP_014245527.1, 333 aa)
  tRNA(Trp) + L-tryptophan + ATP = L-tryptophyl-tRNA(Trp) + AMP + diphosphate + H(+)
- TyrS, Tyrosyl-tRNA synthetase (COG0162; EC 6.1.1.1): BMS_RS05775 (WP_014243863.1, 423 aa)
  tRNA(Tyr) + L-tyrosine + ATP = L-tyrosyl-tRNA(Tyr) + AMP + diphosphate + H(+)
- ThrS, Threonyl-tRNA synthetase (COG0441; EC 6.1.1.3): BMS_RS08825 (WP_014244467.1, 584 aa)
  tRNA(Thr) + L-threonine + ATP = L-threonyl-tRNA(Thr) + AMP + diphosphate + H(+)
- ValS, Valyl-tRNA synthetase (COG0525; EC 6.1.1.9): BMS_RS01245 (WP_014242969.1, 888 aa)
  tRNA(Val) + L-valine + ATP = L-valyl-tRNA(Val) + AMP + diphosphate
Not found in this genome: GatA (COG0154), GatB (COG0064), GatC (COG0721), GlyS (COG0751), GlyQ (COG0752), LysU (COG1190), SepRS (COG2024)

Pathway or system: Aminoacyl-tRNA synthetases.
